L-arginine biosynthesis in Trypanosoma equiperdum

Class: Amino-acid biosynthesis. Proteins placed by automatic annotation (unreviewed entries).

Sub-pathway: carbamoyl phosphate from bicarbonate
Step 1 of 1: carbamoyl-phosphate synthase (glutamine-hydrolyzing) (EC 6.3.5.5); carbamoyl-phosphate synthase (ammonia) (EC 6.3.4.16). Genes: TEOVI_000018700 (A0A1G4I1D4)
  hydrogencarbonate + L-glutamine + 2 ATP + H2O = carbamoyl phosphate + L-glutamate + 2 ADP + phosphate + 2 H(+) [RHEA:18633]
  hydrogencarbonate + NH4(+) + 2 ATP = carbamoyl phosphate + 2 ADP + phosphate + 2 H(+) [RHEA:18029]
